Organism: Arcobacter butzleri RM4018
Category: Metabolite Pathway / Metabolic
Propagated by homology from SMP0000984

## Description
Threhalose biosynthesis begins with an Alpha-D-glucose-1-phosphate interacting with an ATP through a glucose-1-phosphate adenylyltransferase resulting in the release of a pyrophosphate and an ADP-glucose. The latter compound interacts in a reversible reaction with an amylose through a glycogen synthase resulting in the release of an ADP and an amylose. Amylose then interacts in a reversible reaction with 1,4-α-glucan branching enzyme resulting in a glycogen Glycogen can also be produced by a reversible reaction with Amylose through a maltodextrin phosphorylase, releasing a phosphate and a glycogen. Glycogen is then transformed into trehalose through a glycogen debranching enzyme. Alpha Alpha Trehalose can be degraded by reacting with with a water molecule through a cytoplasmic trehalase resulting in the release of a Beta-D-glucose and an Alpha-D-glucose.phosphorylated resulting in a Beta-D-glucose 6-phosphate. This compound is phosphorylated and can then join glycolysis Alpha Alpha Trehalose can be degraded in the periplasmic space by reacting with with a water molecule through a periplasmic trehalase resulting in the release of a Beta-D-glucose and an Alpha-D-glucose. The beta-D-glucose can be transported into the cytosol through a PTS permease where it is phosphorylated resulting in a Beta-D-glucose 6-phosphate. This compound can then join glycolysis

## Compounds and other labels in the diagram
Adenosine diphosphate; Adenosine triphosphate; ADP-glucose; Amylose; Fructose 1,6-bisphosphate; Glycogen; Hydrogen Ion; Magnesium; Phosphate; Pyridoxal 5'-phosphate; Pyrophosphate; Water; α,α-trehalose; α-D-Glucose; α-D-glucose-1-phosphate; β-D-Glucose; β-D-Glucose 6-phosphate

## Reactions among these elements
1. α-D-Glucose <=> β-D-Glucose

Pathway: Secondary Metabolites: Trehalose Biosynthesis and Metabolism (SMP0645100)